Fatty acids biosynthesis in Gudongella oleilytica W6

Genome GCF_004101785.1 (Tissierellia); 12 of 15 orthologous groups present.

- AccB, Biotin carboxyl carrier protein (COG0511): EC328_RS09260 (WP_128426523.1, 129 aa)
- AccC, Biotin carboxylase (COG0439; EC 6.3.4.14): EC328_RS10450 (WP_164906104.1, 386 aa)
  N(6)-biotinyl-L-lysyl-[protein] + hydrogencarbonate + ATP = N(6)-carboxybiotinyl-L-lysyl-[protein] + ADP + phosphate + H(+)
- FabD, Malonyl CoA-acyl carrier protein transacylase (COG0331; EC 2.3.1.39): EC328_RS08530 (WP_128426392.1, 317 aa)
  holo-[ACP] + malonyl-CoA = malonyl-[ACP] + CoA
- FabH, 3-oxoacyl-[acyl-carrier-protein] synthase III (COG0332; EC 2.3.1.41;EC 2.3.1.180): EC328_RS08265 (WP_128426342.1, 512 aa), EC328_RS08540 (WP_276318533.1, 335 aa)
  a fatty acyl-[ACP] + malonyl-[ACP] + H(+) = a 3-oxoacyl-[ACP] + holo-[ACP] + CO2; malonyl-[ACP] + acetyl-CoA + H(+) = 3-oxobutanoyl-[ACP] + CO2 + CoA
- FabG, 3-oxoacyl-[acyl-carrier-protein] reductase (COG1028; EC 1.1.1.100): EC328_RS00080 (WP_128424904.1, 253 aa), EC328_RS03000 (WP_128425427.1, 255 aa), EC328_RS03385 (WP_128425496.1, 258 aa), EC328_RS08525 (WP_128426391.1, 245 aa)
  a (3R)-hydroxyacyl-[ACP] + NADP(+) = a 3-oxoacyl-[ACP] + NADPH + H(+)
- FabA, 3-hydroxymyristoyl/3-hydroxydecanoyl-[acyl carrier protein] dehydratase (COG0764; EC 4.2.1.59): EC328_RS08545 (WP_128426394.1, 143 aa)
  a (3R)-hydroxyacyl-[ACP] = a (2E)-enoyl-[ACP] + H2O
- FabB, 3-oxoacyl-[acyl-carrier-protein] synthase (COG0304; EC 2.3.1.41): EC328_RS08515 (WP_128426389.1, 411 aa)
  a fatty acyl-[ACP] + malonyl-[ACP] + H(+) = a 3-oxoacyl-[ACP] + holo-[ACP] + CO2
- PaaJ, Acetyl-CoA acetyltransferase (COG0183; EC 2.3.1.9): EC328_RS00090 (WP_128424906.1, 392 aa)
  2 acetyl-CoA = acetoacetyl-CoA + CoA
- FadB, 3-hydroxyacyl-CoA dehydrogenase (COG1250; EC 1.1.1.35): EC328_RS00105 (WP_128424909.1, 315 aa), EC328_RS09375 (WP_128426544.1, 282 aa)
  a (3S)-3-hydroxyacyl-CoA + NAD(+) = a 3-oxoacyl-CoA + NADH + H(+)
- CaiD, Enoyl-CoA hydratase/carnithine racemase (COG1024; EC 4.2.1.17;EC 4.2.1.149): EC328_RS03655 (WP_128425546.1, 258 aa), EC328_RS09380 (WP_128426545.1, 259 aa)
  (1) a 4-saturated-(3S)-3-hydroxyacyl-CoA = a (3E)-enoyl-CoA + H2O. (2) a (3S)-3-hydroxyacyl-CoA = a (2E)-enoyl-CoA + H2O; (R)-carnitinyl-CoA = crotonobetainyl-CoA + H2O
- CaiA, Acyl-CoA dehydrogenase (COG1960; EC 1.3.99.-): EC328_RS09430 (WP_128427044.1, 379 aa)
- AcpP, Acyl carrier protein (COG0236): EC328_RS05480 (WP_164906039.1, 76 aa), EC328_RS08520 (WP_128426390.1, 76 aa)
Not found in this genome: AccA (COG0825), AccD (COG0777), FabI (COG0623)
